L-serine biosynthesis in Celeribacter halophilus

Class: Amino-acid biosynthesis. Proteins placed by automatic annotation (unreviewed entries).

Sub-pathway: L-serine from 3-phospho-D-glycerate
Step 1 of 3: phosphoglycerate dehydrogenase (EC 1.1.1.95); 2-oxoglutarate reductase (EC 1.1.1.399). Genes: SAMN04488138_109122 (A0A1I3TZE7)
  (2R)-3-phosphoglycerate + NAD(+) = 3-phosphooxypyruvate + NADH + H(+) [RHEA:12641]
  (R)-2-hydroxyglutarate + NAD(+) = 2-oxoglutarate + NADH + H(+) [RHEA:49612]
Step 2 of 3: phosphoserine transaminase (EC 2.6.1.52). Genes: SAMN04488138_109123 (A0A1I3TUW1)
  O-phospho-L-serine + 2-oxoglutarate = 3-phosphooxypyruvate + L-glutamate [RHEA:14329]
Step 2 of 3: phosphoserine transaminase (EC 2.6.1.52). Genes: serC (SAMN04488138_1145, A0A1I3V8P0)
  O-phospho-L-serine + 2-oxoglutarate = 3-phosphooxypyruvate + L-glutamate [RHEA:14329]
  4-(phosphooxy)-L-threonine + 2-oxoglutarate = (R)-3-hydroxy-2-oxo-4-phosphooxybutanoate + L-glutamate [RHEA:16573]
Step 3 of 3: phosphoserine phosphatase (EC 3.1.3.3). Genes: SAMN04488138_109127 (A0A1I3TV17)
  O-phospho-L-serine + H2O = L-serine + phosphate [RHEA:21208]
  O-phospho-D-serine + H2O = D-serine + phosphate [RHEA:24873]
